Organism: Neopipo cinnamomea. Proteins placed by automatic annotation (unreviewed entries).

Other members. Genes: Uba2_0 (NEOCIN_R01994, A0A7K4QY92), Pias1 (NEOCIN_R05069, A0A7K4R0Q4), Pias2_1 (NEOCIN_R02594, A0A7K4R5B8), Pias2_2 (NEOCIN_R04012, A0A7K4R5Q4), Pias4 (NEOCIN_R13874, A0A7K4R8K7)

Pathway: protein sumoylation (protein modification) in Neopipo cinnamomea.
